Peptidoglycan biosynthesis in Ureibacillus manganicus DSM 26584

Class: Cell wall biogenesis. Proteins placed by automatic annotation (unreviewed entries).

Member: D-alanine--D-alanine ligase (EC 6.3.2.4). Genes: ddl (CD29_17530, A0A0A3ILZ4)
  2 D-alanine + ATP = D-alanyl-D-alanine + ADP + phosphate + H(+) [RHEA:11224]
Member: UDP-N-acetylmuramate dehydrogenase (EC 1.3.1.98). Genes: murB (CD29_17630, A0A0A3HZT2)
  UDP-N-acetyl-alpha-D-muramate + NADP(+) = UDP-N-acetyl-3-O-(1-carboxyvinyl)-alpha-D-glucosamine + NADPH + H(+) [RHEA:12248]
Member: glutamate racemase (EC 5.1.1.3). Genes: murI (CD29_10185, A0A0A3I1M8)
  L-glutamate = D-glutamate [RHEA:12813]
Member: UDP-N-acetylmuramoyl-L-alanine--D-glutamate ligase (EC 6.3.2.9). Genes: murD (CD29_00695, A0A0A3I6V6)
  UDP-N-acetyl-alpha-D-muramoyl-L-alanine + D-glutamate + ATP = UDP-N-acetyl-alpha-D-muramoyl-L-alanyl-D-glutamate + ADP + phosphate + H(+) [RHEA:16429]
Member: UDP-N-acetylglucosamine 1-carboxyvinyltransferase (EC 2.5.1.7). Genes: murA (CD29_02135, A0A0A3I631), murA (CD29_01995, A0A0A3IZA2)
  phosphoenolpyruvate + UDP-N-acetyl-alpha-D-glucosamine = UDP-N-acetyl-3-O-(1-carboxyvinyl)-alpha-D-glucosamine + phosphate [RHEA:18681]
Member: UDP-N-acetylmuramate--L-alanine ligase (EC 6.3.2.8). Genes: murC (CD29_19485, A0A0A3HLY3)
  UDP-N-acetyl-alpha-D-muramate + L-alanine + ATP = UDP-N-acetyl-alpha-D-muramoyl-L-alanine + ADP + phosphate + H(+) [RHEA:23372]
Member: UDP-N-acetylmuramoyl-L-alanyl-D-glutamate--2,6-diaminopimelate ligase (EC 6.3.2.13). Genes: murE (CD29_00820, A0A0A3I6R1)
  UDP-N-acetyl-alpha-D-muramoyl-L-alanyl-D-glutamate + meso-2,6-diaminopimelate + ATP = UDP-N-acetyl-alpha-D-muramoyl-L-alanyl-gamma-D-glutamyl-meso-2,6-diaminopimelate + ADP + phosphate + H(+) [RHEA:23676]
Member: UDP-N-acetylmuramoyl-tripeptide--D-alanyl-D-alanine ligase (EC 6.3.2.10). Genes: murF (CD29_17525, A0A0A3HTH4)
  D-alanyl-D-alanine + UDP-N-acetyl-alpha-D-muramoyl-L-alanyl-gamma-D-glutamyl-meso-2,6-diaminopimelate + ATP = UDP-N-acetyl-alpha-D-muramoyl-L-alanyl-gamma-D-glutamyl-meso-2,6-diaminopimeloyl-D-alanyl-D-alanine + ADP + phosphate + H(+) [RHEA:28374]
Member: phospho-N-acetylmuramoyl-pentapeptide-transferase (EC 2.7.8.13). Genes: mraY (CD29_00700, A0A0A3IAE1)
  UDP-N-acetyl-alpha-D-muramoyl-L-alanyl-gamma-D-glutamyl-meso-2,6-diaminopimeloyl-D-alanyl-D-alanine + di-trans,octa-cis-undecaprenyl phosphate = di-trans,octa-cis-undecaprenyl diphospho-N-acetyl-alpha-D-muramoyl-L-alanyl-D-glutamyl-meso-2,6-diaminopimeloyl-D-alanyl-D-alanine + UMP [RHEA:28386]
Member: undecaprenyldiphospho-muramoylpentapeptide beta-N-acetylglucosaminyltransferase (EC 2.4.1.227). Genes: murG (CD29_09430, A0A0A3I5V6)
  di-trans,octa-cis-undecaprenyl diphospho-N-acetyl-alpha-D-muramoyl-L-alanyl-D-glutamyl-meso-2,6-diaminopimeloyl-D-alanyl-D-alanine + UDP-N-acetyl-alpha-D-glucosamine = di-trans,octa-cis-undecaprenyl diphospho-[N-acetyl-alpha-D-glucosaminyl-(1->4)]-N-acetyl-alpha-D-muramoyl-L-alanyl-D-glutamyl-meso-2,6-diaminopimeloyl-D-alanyl-D-alanine + UDP + H(+) [RHEA:31227]
Other members. Genes: CD29_19970 (A0A0A3HT91), CD29_15895 (A0A0A3HWL6), murE (CD29_01205, A0A0A3I6Y1), CD29_02555 (A0A0A3I9W3), CD29_12620 (A0A0A3IT41)
